Heart development
Organism: Equus caballus. WikiPathways WP1591.
This pathway was inferred from Homo sapiens pathway WP1591.gpml (WP1591_r141976) with a 100.0% conversion rate.
Classified as: smooth muscle cell neural crest derived; fibroblast; vascular associated smooth muscle cell; regulatory pathway; heart disease

This pathway has been largely adapted from an article by Deepak Srivastava, Cell. 2006 Sep 22;126(6):1037-48. In this pathway are known transcription factors, miRNAs, and regulatory proteins that impact the regional specificity of the human heart. Activating signals are indicated by arrows while inhibitory signals are indicated by T-bars. Special thanks to Kim Cordes for her assistance in revising this pathway, based on recent heart development research.

Proteins on this pathway have targeted assays available via the CPTAC Assay Portal.

How the pathway is wired:
- NKX2-5 is linked to TBX1
- NKX2-5 -| SMAD1 (PMID 17350578)
- NKX2-5 -> (NKX2-5, SRF)
- TBX1 -> FGF8
- TBX1 -> FOXA2
- TBX1 -> PITX2
- TBX1 -> FGF10
- TBX1 -| SMAD1 (PMID 19557177)
- FOXA2 -> TBX1
- SMAD1 -> SMAD4 (PMID 19557177)
- (NKX2-5, SRF) -> (MIR145, eca-mir-143 (MIR143))
- SHH -> FOXC1
- SHH -> FOXC2
- FOXC1 -> TBX1
- FOXC2 -> TBX1
- Fibroblast is linked to MEF2C
- (GATA4, GATA6) is linked to TBX5
- (GATA4, GATA6) is linked to NKX2-5
- NKX2-5 is linked to TBX5
- BMP2 -> TBX2
- BMP2 -> (BMPR2, BMPR1A) (PMID 17350578)
- (BMPR2, BMPR1A) -> SMAD1
- BMP4 -> (BMPR2, BMPR1A)
- PTPN11 -| (NFATC4, NFATC1 (ATP9B), NFATC2, NFATC3)
- (NFATC4, NFATC1 (ATP9B), NFATC2, NFATC3) -| (VEGFC, VEGFA, VEGFB)
- NOTCH1 -| CTNNB1 (PMID 19620969)
- CTNNB1 -| ISL1 (PMID 19620969)
- CTNNB1 -> BHLHE40 (PMID 19620969)
- ISL1 -> MEF2C
- MEF2C -> SMYD1
- SMYD1 -> HAND2
- BHLHE40 -| SMYD1
- GATA4 -> ERBB3 (PMID 16914500)
- ERBB3 -> MAPK1 (PMID 16914500)
- NKX2-5 is linked to FOXH1
- FOXH1 -> MEF2C
- TBX20 -| TBX2
- TBX2 -| NKX2-5
- NKX2-5 -> BMP10
- NKX2-5 -> IRX4
- NKX2-5 -> HAND1
- TBX20 -> MEF2C
- NOTCH1 -> HEY1
- NOTCH1 -> HEY2
- HEY1 -| GATA4
- GATA4 -> MEF2C
- GATA4 -> HAND2
- HEY2 is linked to GATA4
- SRF -> eca-mir-1-2 (MIR1-2)
- eca-mir-1-2 (MIR1-2) -| HAND2

Also drawn, without a connecting line: (TBX5, MEF2C)

Members (47): HEY2, VEGFC, MAPK1, SMAD1, FGF8, FOXH1, GATA4, CTNNB1, NKX2-5, ERBB3, IRX4, PTPN11, TBX5, NOTCH1, BMPR2, TBX20, BHLHE40, MEF2C, SMYD1, BMP2, FOXC1, BMP10, MIR145, FOXC2, HEY1, MIR1-2, NFATC4, ISL1, MIR143, ATP9B, TBX2, VEGFA, BMPR1A, SHH, VEGFB, FGF10, GATA6, SRF, SMAD4, HAND2, NFATC2, TBX1, FOXA2, BMP4, PITX2, NFATC3, HAND1

Diagram labels: Day 28; Cardiac reprogramming factors; First heart field; Second heart field; Cardiac neural crest; Sternal genes; Combination of first and second heart fields (heart vales)
Notes on components:
- BHLHE40: In other species, this is BHLHB2
References:
- Fulcoli FG et al. (2009) Tbx1 regulates the BMP-Smad1 pathway in a transcription independent manner. PLoS One. PMID 19557177
- Srivastava D (2006) Making or breaking the heart: from lineage determination to morphogenesis. Cell. PMID 16990131
- Prall OW et al. (2007) An Nkx2-5/Bmp2/Smad1 negative feedback loop controls heart progenitor specification and proliferation. Cell. PMID 17350578
- Kwon C et al. (2009) A regulatory pathway involving Notch1/beta-catenin/Isl1 determines cardiac progenitor cell fate. Nat Cell Biol. PMID 19620969
- Ieda M et al. (2010) Direct reprogramming of fibroblasts into functional cardiomyocytes by defined factors. Cell. PMID 20691899
- Rivera-Feliciano J et al. (2006) Development of heart valves requires Gata4 expression in endothelial-derived cells. Development. PMID 16914500
- Cordes KR et al. (2009) miR-145 and miR-143 regulate smooth muscle cell fate and plasticity. Nature. PMID 19578358
- Danesh SM et al. (2009) BMP and BMP receptor expression during murine organogenesis. Gene Expr Patterns. PMID 19393343